# Oxidative phosphorylation - Sphingomonas bisphenolicum
KEGG pathway sbin00190
Organism: Sphingomonas bisphenolicum (Prokaryotes > Bacteria > Alphaproteobacteria > Sphingomonas)
Derived from the reference map by orthology, which does not show that the pathway is active here.
Class: Metabolism > Energy metabolism

[Reactions]
* Succinate + Quinone => Fumarate + Hydroquinone. Quinone + Succinate <=> Hydroquinone + Fumarate (R02164, EC 1.3.5.1). Catalysed by succinate dehydrogenase flavoprotein subunit: sdhA (SBA_ch1_13670); succinate dehydrogenase iron-sulfur subunit: sdhB (SBA_ch1_33760); succinate dehydrogenase cytochrome b subunit: sdhC (SBA_ch1_13650); succinate dehydrogenase membrane anchor subunit: SBA_ch1_13660.
* Ubiquinone + NADH + H+ => Ubiquinol + NAD+. Ubiquinone + NADH + H+ + 4 H+ <=> Ubiquinol + NAD+ + 4 H+ (R11945, EC 7.1.1.2). Catalysed by NADH-quinone oxidoreductase subunit A: nuoA (SBA_ch1_22740); NADH-quinone oxidoreductase subunit B: nuoB (SBA_ch1_22750); NADH-quinone oxidoreductase subunit C: SBA_ch1_22760; NADH-quinone oxidoreductase subunit D: nuoD (SBA_ch1_22770); NADH-quinone oxidoreductase subunit E: SBA_ch1_22780; NADH-quinone oxidoreductase subunit F: SBA_ch1_22800; NADH-quinone oxidoreductase subunit G: nuoG (SBA_ch1_22810); NADH-quinone oxidoreductase subunit H: nuoH (SBA_ch1_22820); NADH-quinone oxidoreductase subunit I: nuoI (SBA_ch1_22830); NADH-quinone oxidoreductase subunit J: SBA_ch1_22840; NADH-quinone oxidoreductase subunit K: nuoK (SBA_ch1_22850); NADH-quinone oxidoreductase subunit L: SBA_ch1_22860; NADH-quinone oxidoreductase subunit M: SBA_ch1_22870; NADH-quinone oxidoreductase subunit N: nuoN2 (SBA_ch1_22880).

[Other genes on the map]
* SBA_ch1_12500: ubiquinol-cytochrome c reductase iron-sulfur subunit [K00411; EC 7.1.1.8]
* fbcB (SBA_ch1_12510): cytochrome b [K00412]
* SBA_ch1_12520: ubiquinol cytochrome C oxidoreductase [K00413]
* ctaB (SBA_ch1_03900): protoheme IX farnesyltransferase [K02257; EC 2.5.1.141]
* SBA_ch1_33470: cytochrome o ubiquinol oxidase subunit IV [K02300]
* ctaE (SBA_ch1_03870): cytochrome B562 [K02276; EC 7.1.1.9]
* coxA (SBA_ch1_03910): cytochrome c oxidase subunit 1 [K02274; EC 7.1.1.9]
* SBA_ch1_03930: hypothetical protein [K02275; EC 7.1.1.9]
* ctaG (SBA_ch1_03880): cytochrome c oxidase assembly protein CtaG [K02258]
* ctaA (SBA_ch1_35770): heme A synthase [K02259; EC 1.17.99.9]
* SBA_ch1_33460: cytochrome o ubiquinol oxidase subunit III [K02299]
* SBA_ch1_33450: cytochrome ubiquinol oxidase subunit I [K02298; EC 7.1.1.3]
* cyoA (SBA_ch1_33440): cytochrome ubiquinol oxidase subunit II [K02297; EC 7.1.1.3]
* SBA_ch1_00510: hypothetical protein [K08738]
* SBA_ch1_25710: cytochrome C protein [K08738]
* atpA (SBA_ch1_15830): ATP synthase subunit alpha [K02111; EC 7.1.2.2, 7.2.2.1]
* atpD (SBA_ch1_15800): ATP synthase subunit beta [K02112; EC 7.1.2.2, 7.2.2.1]
* atpG (SBA_ch1_15810): ATP synthase gamma chain [K02115]
* atpH (SBA_ch1_15840): ATP synthase subunit delta [K02113]
* SBA_ch1_15790: hypothetical protein [K02114]
* atpB (SBA_ch1_26830): ATP synthase subunit a [K02108]
* atpF1 (SBA_ch1_26800): ATP synthase subunit b 1 [K02109]
* SBA_ch1_26810: hypothetical protein [K02109]
* SBA_ch1_26820: hypothetical protein [K02110]
* ppa (SBA_ch1_05060): inorganic pyrophosphatase [K01507; EC 3.6.1.1]
* ppk (SBA_ch1_00640): polyphosphate kinase [K00937; EC 2.7.4.1]
* SBA_ch1_02090: polyphosphate kinase 2 [K22468; EC 2.7.4.34]

[Modules complete in this genome]
* NADH:quinone oxidoreductase, prokaryotes (M00144)
* Succinate dehydrogenase, prokaryotes (M00149)
* Cytochrome bc1 complex respiratory unit (M00151)
* Cytochrome c oxidase, prokaryotes (M00155)
* Cytochrome o ubiquinol oxidase (M00417)
* F-type ATPase, prokaryotes and chloroplasts (M00157)
